D-alanine biosynthesis in Paracoccus zhejiangensis

Class: Amino-acid biosynthesis. Proteins placed by automatic annotation (unreviewed entries).

Sub-pathway: D-alanine from L-alanine
Step 1 of 1: alanine racemase (EC 5.1.1.1). Genes: alr (CX676_02600, A0A2H5EV67)
  L-alanine = D-alanine [RHEA:20249]
